Pseudomonas_syringae_pv._aesculi_str._2250_SEED_model (yw595/SEED): Vitamin B6 metabolism
Organism: Pseudomonas amygdali pv. aesculi str. 2250
12 reactions and 9 genes.
The model file names no subsystems; reactions are grouped by the subsystem or pathway that their identifiers have in BiGG, VMH, KEGG or MetaCyc, so a group may be only a fragment of its pathway.

reaction | equation | compartment | EC | gene rule | PMID
ATP:pyridoxal 5'-phosphotransferase | ATP + Pyridoxal ⇌ ADP + Pyridoxal phosphate | cytosol | 2.7.1.35 | peg.3622 | -
D-erythrose 4-phosphate:NAD+ oxidoreductase | H2O + NAD + D-Erythrose4-phosphate ⇌ NADH + 2 H+ + 4-Phosphoerythronate | cytosol | 1.2.1.72 | peg.3021 | -
4-phospho-D-erythronate:NAD+ 2-oxidoreductase | NAD + 4-Phosphoerythronate ⇌ NADH + H+ + 2-Oxo-3-hydroxy-4-phosphobutanoate | cytosol | 1.1.1.290 | peg.3415 | -
O-Phospho-4-hydroxy-L-threonine:2-oxoglutarate aminotransferase | 2-Oxoglutarate + 4-(Phosphonooxy)-threonine ⇌ L-Glutamate + 2-Oxo-3-hydroxy-4-phosphobutanoate | cytosol | 2.6.1.52 | peg.2067 | -
ATP:pyridoxal 5'-phosphotransferase | ATP + PM ⇌ ADP + Pyridoxamine phosphate | cytosol | 2.7.1.35 | peg.3622 | -
Pyridoxamine-5'-phosphate:oxygen oxidoreductase (deaminating) | H2O + O2 + Pyridoxamine phosphate → NH3 + Pyridoxal phosphate + H2O2 | cytosol | 1.4.3.5 | peg.1894 | -
ATP:pyridoxal 5'-phosphotransferase | ATP + Pyridoxol ⇌ ADP + Pyridoxine phosphate | cytosol | 2.7.1.-, 2.7.1.35 | peg.3622 | -
Pyridoxine 5-phosphate:oxygen oxidoreductase (deaminating) | O2 + Pyridoxine phosphate → Pyridoxal phosphate + H2O2 | cytosol | 1.4.3.5 | peg.1894 | -
O-Phospho-4-hydroxy-L-threonine phospho-lyase (adding water) | H2O + 4-(Phosphonooxy)-threonine → Phosphate + H+ + 4-Hydroxy-L-threonine | cytosol | 4.2.3.1 | peg.89 | -
NAD-dependent threonine 4-phosphate dehydrogenase | NAD + 4-(Phosphonooxy)-threonine ⇌ NADH + H+ + 2-Amino-3-oxo-4-phosphonooxybutyrate | cytosol | 1.1.1.262 | (peg.1299) or (peg.2891) | -
rxn05116 | H+ + 2-Amino-3-oxo-4-phosphonooxybutyrate → CO2 + 3-Amino-2-oxopropyl phosphate | cytosol | - | none (spontaneous) | -
pyridoxine 5'-phosphate synthase | 1-deoxy-D-xylulose5-phosphate + 3-Amino-2-oxopropyl phosphate → 2 H2O + Phosphate + 2 H+ + Pyridoxine phosphate | cytosol | 2.6.99.2 | peg.3739 | -